7,8-dihydroneopterin triphosphate biosynthesis in Thalassovita litoralis

Class: Cofactor biosynthesis. Proteins placed by automatic annotation (unreviewed entries).

Sub-pathway: 7,8-dihydroneopterin triphosphate from GTP
Step 1 of 1: GTP cyclohydrolase I (EC 3.5.4.16). Genes: folE2 (SAMN06265173_10331, A0A521BFZ8)
  GTP + H2O = 7,8-dihydroneopterin 3'-triphosphate + formate + H(+) [RHEA:17473]
